Protein homeostasis > proteolysis > serine-type peptidase activities > chloroplast Clp-type protease complex
Tarenaya hassleriana, MapMan bin assignment (PLAZA 5.0)

Identifier: 19.4.2.9
Parent bin: Protein homeostasis > proteolysis > serine-type peptidase activities
Child terms with annotated genes: Protein homeostasis > proteolysis > serine-type peptidase activities > chloroplast Clp-type protease complex > proteolytic core component ClpP1/3-6 (6); Protein homeostasis > proteolysis > serine-type peptidase activities > chloroplast Clp-type protease complex > non-proteolytic core component ClpR (5); Protein homeostasis > proteolysis > serine-type peptidase activities > chloroplast Clp-type protease complex > plant-specific stabilizing component ClpT (2); Protein homeostasis > proteolysis > serine-type peptidase activities > chloroplast Clp-type protease complex > chaperone component ClpC (4); Protein homeostasis > proteolysis > serine-type peptidase activities > chloroplast Clp-type protease complex > chaperone component ClpD (1); Protein homeostasis > proteolysis > serine-type peptidase activities > chloroplast Clp-type protease complex > adaptor component ClpS (1); Protein homeostasis > proteolysis > serine-type peptidase activities > chloroplast Clp-type protease complex > adaptor component ClpF (1)

Protein homeostasis > proteolysis > serine-type peptidase activities > chloroplast Clp-type protease complex > proteolytic core component ClpP1/3-6 (6):
THA.LOC104805596, THA.LOC104806193, THA.LOC104809502, THA.LOC104812888, THA.LOC104818778, THA.LOC104825937

Protein homeostasis > proteolysis > serine-type peptidase activities > chloroplast Clp-type protease complex > non-proteolytic core component ClpR (5):
- THA.LOC104814704
- THA.LOC104815211
- THA.LOC104815223
- THA.LOC104815404
- THA.LOC104820780

Protein homeostasis > proteolysis > serine-type peptidase activities > chloroplast Clp-type protease complex > plant-specific stabilizing component ClpT (2):
- THA.LOC104798714
- THA.LOC104806351

Protein homeostasis > proteolysis > serine-type peptidase activities > chloroplast Clp-type protease complex > chaperone component ClpC (4):
- THA.LOC104798922
- THA.LOC104811561
- THA.LOC104821539
- THA.LOC104825035

Protein homeostasis > proteolysis > serine-type peptidase activities > chloroplast Clp-type protease complex > chaperone component ClpD (1):
THA.LOC104811549

Protein homeostasis > proteolysis > serine-type peptidase activities > chloroplast Clp-type protease complex > adaptor component ClpS (1):
THA.LOC104821956

Protein homeostasis > proteolysis > serine-type peptidase activities > chloroplast Clp-type protease complex > adaptor component ClpF (1):
THA.LOC104805183
